Glycolysis / Gluconeogenesis in Maribacter forsetii DSM 18668
Subsystem of EMBL GEMs Maribacter forsetii DSM 18668, a genome-scale metabolic model of Maribacter forsetii DSM 18668. It holds 19 reactions and 22 genes.
The model file names no subsystems; reactions are grouped by the subsystem or pathway that their identifiers have in BiGG, VMH, KEGG or MetaCyc, so a group may be only a fragment of its pathway.

1. Enolase, EC 4.2.1.11
   D-Glycerate 2-phosphate <-> H2O + Phosphoenolpyruvate  (cytosol)
   Genes: WP_036157781.1

2. Pyruvate kinase, EC 2.7.1.40
   ADP + H+ + Phosphoenolpyruvate -> ATP + Pyruvate  (cytosol)
   Genes: WP_036157462.1 or WP_036157474.1

3. Glucose-6-phosphate phosphatase, EC 3.1.3.9
   D-Glucose 6-phosphate + H2O -> D-Glucose + Phosphate  (cytosol)
   Genes: WP_036153283.1

4. PEPCK re, EC 4.1.1.32
   GTP + Oxaloacetate -> CO2 + GDP + Phosphoenolpyruvate  (cytosol)
   Genes: WP_036157050.1

5. Glucose-6-phosphate isomerase, EC 5.3.1.9
   D-Glucose 6-phosphate <-> D-Fructose 6-phosphate  (cytosol)
   Genes: WP_036157265.1

6. Phosphofructokinase, EC 2.7.1.11
   ATP + D-Fructose 6-phosphate -> ADP + D-Fructose 1,6-bisphosphate + H+  (cytosol)
   Genes: WP_036153491.1

7. Fructose-bisphosphate aldolase, EC 4.1.2.13
   D-Fructose 1,6-bisphosphate <-> Dihydroxyacetone phosphate + Glyceraldehyde 3-phosphate  (cytosol)
   Genes: WP_036156155.1

8. Triose-phosphate isomerase, EC 5.3.1.1
   Dihydroxyacetone phosphate <-> Glyceraldehyde 3-phosphate  (cytosol)
   Genes: WP_036150891.1 or WP_036152597.1

9. Glyceraldehyde-3-phosphate dehydrogenase, EC 1.2.1.59
   Glyceraldehyde 3-phosphate + NAD+ + Phosphate <-> 3-Phospho-D-glyceroyl phosphate + H+ + NADH  (cytosol)
   Genes: WP_036153494.1 or WP_036154952.1 or WP_036156042.1

10. Glyceraldehyde-3-phosphate dehydrogenase (NAD(P)+) (phosphorylating), EC 1.2.1.59
   3-Phospho-D-glyceroyl phosphate + H+ + NADPH -> Glyceraldehyde 3-phosphate + NADP+ + Phosphate  (cytosol)
   Genes: WP_036152424.1 or WP_036156042.1

11. Phosphoglycerate kinase, EC 2.7.2.3
   3-Phospho-D-glycerate + ATP <-> 3-Phospho-D-glyceroyl phosphate + ADP  (cytosol)
   Genes: WP_036150891.1

12. Fructose-bisphosphatase, EC 3.1.3.11
   D-Fructose 1,6-bisphosphate + H2O -> D-Fructose 6-phosphate + Phosphate  (cytosol)
   Genes: WP_036151518.1

13. Phosphofructokinase (ppi-dependent, EC 2.7.1.90
   D-Fructose 6-phosphate + Diphosphate -> D-Fructose 1,6-bisphosphate + H+ + Phosphate  (cytosol)
   Genes: WP_036156642.1

14. Phosphoglycerate mutase, EC 5.4.2.12
   D-Glycerate 2-phosphate <-> 3-Phospho-D-glycerate  (cytosol)
   Genes: WP_036155299.1 or WP_036155722.1 or WP_036156115.1

15. 1,4-alpha-glucan branching enzyme (glycogen -> bglycogen), EC 2.4.1.18
   Glycogen -> Branching glycogen  (cytosol)
   Genes: WP_036155751.1

16. Glycogen debranching enzyme (bglycogen -> glycogen), EC 2.4.1.18
   Branching glycogen -> Glycogen  (cytosol)

17. Glycogen phosphorylase
   Glycogen + Phosphate -> D-Glucose 1-phosphate  (cytosol)
   Genes: WP_036155751.1

18. Glucose-1-phosphate adenylyltransferase, EC 2.7.7.27
   ATP + D-Glucose 1-phosphate + H+ -> ADPglucose + Diphosphate  (cytosol)

19. Glycogen synthase (ADPGlc), EC 2.4.1.21
   ADPglucose -> ADP + Glycogen + H+  (cytosol)
   Genes: WP_036152185.1 or WP_036153520.1

Genes: WP_036157781.1, WP_036156155.1, WP_036151518.1, WP_036153283.1, WP_036153494.1, WP_036154952.1, WP_036156042.1, WP_036152424.1, WP_036155751.1, WP_036152185.1, WP_036153520.1, WP_036157050.1, WP_036153491.1, WP_036156642.1, WP_036157265.1, WP_036150891.1, WP_036155299.1, WP_036155722.1, WP_036156115.1, WP_036157462.1, WP_036157474.1, WP_036152597.1